# Acarbose and validamycin biosynthesis - Roseimicrobium sp. ORNL1
KEGG pathway roo00525
Organism: Roseimicrobium sp. ORNL1 (Prokaryotes > Bacteria > Verrucomicrobiota > Roseimicrobium)
Derived from the reference map by orthology, which does not show that the pathway is active here.
Class: Metabolism > Biosynthesis of other secondary metabolites

Reactions:
* D-Glucose 1-phosphate => dTDP-glucose. dTTP + D-Glucose 1-phosphate <=> Diphosphate + dTDP-glucose (R02328, EC 2.7.7.24). Catalysed by glucose-1-phosphate thymidylyltransferase: rfbA (G5S37_30180).
* dTDP-glucose => dTDP-4-oxo-6-deoxy-D-glucose. dTDP-glucose <=> dTDP-4-oxo-6-deoxy-D-glucose + H2O (R06513, EC 4.2.1.46). Catalysed by dTDP-glucose 4,6-dehydratase: G5S37_24270, rfbB (G5S37_30605).

Compounds on the reference map, across all species:
D-Glucose 1-phosphate; dTDP-glucose; dTDP-4-amino-4,6-dideoxy-D-glucose; Acarbose; dTDP-4-oxo-6-deoxy-D-glucose; Validamycin A; 2-epi-5-epi-Valiolone; 2-epi-5-epi-Valiolone 7-phosphate; 5-epi-Valiolone 7-phosphate; 5-epi-Valiolone; 2-Keto-5-epi-valiolone; Valienone; Valienone 7-phosphate; Salbostatin; Cetoniacytone A; Validoxylamine A; alpha-D-Sedoheptulopyranose 7-phosphate; Acarbose 7IV-phosphate; 5-epi-Valiolol 7-phosphate; 1-epi-Valienol 7-phosphate; 1,7-Diphospho-1-epi-valienol; NDP-1-epi-valienol 7-phosphate; dTDP-acarviose-7-phosphate; 1-epi-Valienol 1-phosphate; NDP-1-epi-valienol; Salbostatin 6'-phosphate; Validamine 7-phosphate; Validone 7-phosphate; Validoxylamine A 7'-phosphate; 2-Amino-5-epi-valiolone; 2-Aminovalienone; Cetoniacytone B; Validamycin B; Valienol 1-phosphate; GDP-valienol; Valienol 7-phosphate

Related pathways:
* Pentose phosphate pathway; Amino sugar and nucleotide sugar metabolism
